Organism: Spirodela polyrhiza
Source: MapMan bin assignment (PLAZA 5.0)

Genes assigned to this bin (1):
- Spipo11G0008500

MapMan bin: RNA processing > pre-mRNA splicing > spliceosome assembly and disassembly > Intron-Lariat Spliceosome (ILS) complex > component ILP1
Identifier: 16.2.7.3.1
Parent bin: RNA processing > pre-mRNA splicing > spliceosome assembly and disassembly > Intron-Lariat Spliceosome (ILS) complex
